Organism: Kozakia baliensis. Proteins placed by automatic annotation (unreviewed entries).

Sub-pathway: XMP from xanthine
Step 1 of 1: xanthine phosphoribosyltransferase (EC 2.4.2.22); hypoxanthine phosphoribosyltransferase (EC 2.4.2.8). Genes: gpt (A0U89_08370, A0A1D8UU33)
  XMP + diphosphate = xanthine + 5-phospho-alpha-D-ribose 1-diphosphate [RHEA:10800]
  IMP + diphosphate = hypoxanthine + 5-phospho-alpha-D-ribose 1-diphosphate [RHEA:17973]
  GMP + diphosphate = guanine + 5-phospho-alpha-D-ribose 1-diphosphate [RHEA:25424]

Pathway: XMP biosynthesis via salvage pathway (purine metabolism) in Kozakia baliensis.
